# Bradyrhizobium sp. NDS-1

Carbohydrate-active enzymes of this genome, by CAZy family (locus or protein name [GenBank protein]).
Taxonomy ID: 3080014
Lineage: cellular organisms; Bacteria; Pseudomonadati; Pseudomonadota; Alphaproteobacteria; Hyphomicrobiales; Nitrobacteraceae; Bradyrhizobium; unclassified Bradyrhizobium
Glycoside Hydrolases (GH) in 42 proteins; GlycosylTransferases (GT) in 60 proteins; Polysaccharide Lyases (PL) in 1 proteins; Carbohydrate Esterases (CE) in 7 proteins; Carbohydrate-Binding Modules (CBM) in 7 proteins

GH1 (1): RX330_08815 [WOH75208.1]
GH3 (2): RX330_18795 (NagZ) [WOH70356.1]; RX330_05055 [WOH74491.1]
GH5 (1): RX330_33910 [WOH73206.1]
GH10 (1): RX330_29530 [WOH72382.1]
GH13 (6): RX330_24730 [WOH71482.1]; RX330_35440 [WOH73496.1]; RX330_35435 [WOH73495.1]; RX330_30295 (TreS) [WOH72526.1]; RX330_30315 (TreY) [WOH72530.1]; RX330_30290 [WOH72525.1]
GH15 (1): RX330_30280 [WOH72523.1]
GH17 (1): RX330_19235 [WOH70440.1]
GH17+GT2 (1): RX330_19225 [WOH70438.1]
GH23 (6): RX330_10995 [WOH75580.1]; RX330_18725 [WOH70343.1]; RX330_17125 [WOH76721.1]; RX330_17430 [WOH76989.1]; RX330_06870 [WOH74840.1]; RX330_27945 [WOH72090.1]
GH39 (1): RX330_28725 [WOH72240.1]
GH77 (1): RX330_30285 (MalQ) [WOH72524.1]
GH102 (1): RX330_00970 [WOH73725.1]
GH103 (7): RX330_06385 [WOH74748.1]; RX330_18925 [WOH70382.1]; RX330_06725 [WOH74811.1]; RX330_20690 [WOH70714.1]; RX330_09155 [WOH75269.1]; RX330_32015 [WOH77119.1]; RX330_23000 [WOH71150.1]
GH172 (1): RX330_23015 [WOH71153.1]
GH176 (1): RX330_27490 [WOH72005.1]
GH186 (1): RX330_09310 [WOH75299.1]
GHnc (4): RX330_30655 [WOH72597.1]; RX330_28740 [WOH72243.1]; RX330_33470 [WOH73121.1]; RX330_30550 [WOH72576.1]
GT2 (17): RX330_35060 [WOH73423.1]; RX330_05215 [WOH74523.1]; RX330_13070 [WOH75944.1]; RX330_23715 [WOH71286.1]; RX330_19785 [WOH70543.1]; RX330_11710 (NodC) [WOH75694.1]; RX330_35055 [WOH73422.1]; RX330_09305 (MdoH) [WOH75298.1]; RX330_05220 [WOH74524.1]; RX330_15915 [WOH76487.1]; RX330_23730 [WOH71289.1]; RX330_23795 [WOH71302.1]; RX330_05460 [WOH74568.1]; RX330_09160 [WOH76927.1]; RX330_14740 [WOH76270.1]; RX330_13060 [WOH75942.1]; RX330_09235 [WOH75284.1]
GT4 (13): RX330_23735 [WOH71290.1]; RX330_27500 [WOH72007.1]; RX330_28730 [WOH72241.1]; RX330_28720 [WOH72239.1]; RX330_28760 [WOH72247.1]; RX330_13510 [WOH76031.1]; RX330_06945 [WOH74854.1]; RX330_24800 [WOH71494.1]; RX330_12730 [WOH75878.1]; RX330_28715 [WOH72238.1]; RX330_17815 [WOH76848.1]; RX330_13380 [WOH76005.1]; RX330_13010 [WOH75932.1]
GT5 (2): RX330_27365 (GlgA) [WOH71980.1]; RX330_07765 (GlgA) [WOH75009.1]
GT9 (1): RX330_13385 (WaaF) [WOH76006.1]
GT19 (1): RX330_18405 (LpxB) [WOH70284.1]
GT20 (1): RX330_02510 [WOH74017.1]
GT23 (1): RX330_11740 [WOH75699.1]
GT26 (2): RX330_23790 [WOH71301.1]; RX330_05200 [WOH74520.1]
GT28 (1): RX330_07120 (MurG) [WOH74887.1]
GT30 (1): RX330_05515 [WOH74579.1]
GT32 (1): RX330_01700 [WOH73865.1]
GT35 (1): RX330_03765 [WOH74250.1]
GT39 (1): RX330_09005 [WOH76921.1]
GT41 (4): RX330_19845 [WOH70555.1]; RX330_19840 [WOH70554.1]; RX330_14870 [WOH76294.1]; RX330_19835 [WOH70553.1]
GT51 (5): RX330_25830 [WOH71691.1]; RX330_35395 [WOH73488.1]; RX330_21050 [WOH70782.1]; RX330_35215 (MtgA) [WOH77149.1]; RX330_19770 (PbpC) [WOH70540.1]
GT119 (1): RX330_07115 (FtsW) [WOH74886.1]
GT121 (1): RX330_13400 [WOH76009.1]
GT140 (2): RX330_32575 (fragment) [WOH72956.1]; RX330_32580 (fragment) [WOH72957.1]
GTnc (3): RX330_13410 [WOH76011.1]; RX330_26075 [WOH71738.1]; RX330_23785 (WecB) [WOH71300.1]
PL1 (1): RX330_11835 [WOH75713.1]
CE4 (6): RX330_12025 (PuuE) [WOH75741.1]; RX330_16990 [WOH76694.1]; RX330_11705 (NodB) [WOH75693.1]; RX330_01355 [WOH73797.1]; RX330_16985 [WOH76693.1]; RX330_21675 [WOH70900.1]
CE11 (1): RX330_07155 (LpxC) [WOH74893.1]
CBM48+GH13 (5): RX330_30310 (TreZ) [WOH72529.1]; RX330_30300 (GlgB) [WOH72527.1]; RX330_24195 (TreZ) [WOH71378.1]; RX330_24205 (GlgX) [WOH71380.1]; RX330_30305 (GlgX) [WOH72528.1]
CBM50 (1): RX330_02365 [WOH73991.1]
CBM50+CBM50 (1): RX330_18850 [WOH70367.1]